Pathway: Lysine degradation - Yersinia alsatica
KEGG pathway yas00310
Organism: Yersinia alsatica (Prokaryotes > Bacteria > Enterobacteria > Yersinia)
The steps and any description are KEGG's general ones. This genome's genes are matched to them by orthology.
Class: Metabolism > Amino acid metabolism

Reactions
  5-Oxopentanoate <=> Glutarate. 5-Oxopentanoate + NAD+ + H2O <=> Glutarate + NADH + H+ (R02401, EC 1.2.1.20). Catalysed by succinate-semialdehyde dehydrogenase / glutarate-semialdehyde dehydrogenase: N0H69_05200.
  Crotonoyl-CoA => (S)-3-Hydroxybutanoyl-CoA. (S)-3-Hydroxybutanoyl-CoA <=> Crotonoyl-CoA + H2O (R03026, EC 4.2.1.17). Catalysed by 3-hydroxyacyl-CoA dehydrogenase / enoyl-CoA hydratase / 3-hydroxybutyryl-CoA epimerase: fadJ (N0H69_09900); 3-hydroxyacyl-CoA dehydrogenase / enoyl-CoA hydratase / 3-hydroxybutyryl-CoA epimerase / enoyl-CoA isomerase: fadB (N0H69_20570).
  (S)-3-Hydroxybutanoyl-CoA <=> Acetoacetyl-CoA. (S)-3-Hydroxybutanoyl-CoA + NAD+ <=> Acetoacetyl-CoA + NADH + H+ (R01975, EC 1.1.1.35). Catalysed by 3-hydroxyacyl-CoA dehydrogenase / enoyl-CoA hydratase / 3-hydroxybutyryl-CoA epimerase: fadJ; 3-hydroxyacyl-CoA dehydrogenase / enoyl-CoA hydratase / 3-hydroxybutyryl-CoA epimerase / enoyl-CoA isomerase: fadB.
  L-Lysine <=> D-Lysine (R00460, EC 5.1.1.10). Catalysed by amino-acid racemase: N0H69_09965.
  2-Oxoadipate => (R)-2-Hydroxyglutarate. 2-Oxoadipate + Oxygen <=> (R)-2-Hydroxyglutarate + CO2 (R13011, EC 1.13.11.93). Catalysed by 2-oxoadipate dioxygenase/decarboxylase: N0H69_11245.
  (R)-2-Hydroxyglutarate <=> 2-Oxoglutarate (R13036, EC 1.1.-.-). Catalysed by (R)-2-hydroxyglutarate dehydrogenase: N0H69_13410.
  [Dihydrolipoyllysine-residue succinyltransferase] S-glutaryldihydrolipoyllysine => Glutaryl-CoA. Glutaryl-CoA + Enzyme N6-(dihydrolipoyl)lysine <=> CoA + [Dihydrolipoyllysine-residue succinyltransferase] S-glutaryldihydrolipoyllysine (R02571, EC 2.3.1.61). Catalysed by 2-oxoglutarate dehydrogenase E2 component (dihydrolipoamide succinyltransferase): odhB (N0H69_18270).
  Enzyme N6-(dihydrolipoyl)lysine => Enzyme N6-(lipoyl)lysine. Enzyme N6-(dihydrolipoyl)lysine + NAD+ <=> Enzyme N6-(lipoyl)lysine + NADH + H+ (R07618, EC 1.8.1.4). Catalysed by dihydrolipoyl dehydrogenase: lpdA (N0H69_03755), N0H69_21290.
  L-Lysine => Cadaverine. L-Lysine <=> Cadaverine + CO2 (R00462, EC 4.1.1.18). Catalysed by lysine decarboxylase: N0H69_07935.
  (S)-5-Amino-3-oxohexanoic acid => Acetoacetate + L-3-Aminobutyryl-CoA. (S)-5-Amino-3-oxohexanoic acid + Acetyl-CoA <=> L-3-Aminobutyryl-CoA + Acetoacetate (R10564, EC 2.3.1.247). Catalysed by 3-keto-5-aminohexanoate cleavage enzyme: N0H69_04365.
  4-Trimethylammoniobutanal => 4-Trimethylammoniobutanoate. 4-Trimethylammoniobutanal + NAD+ + H2O <=> 4-Trimethylammoniobutanoate + NADH + H+ (R03283, EC 1.2.1.3). Catalysed by aldehyde dehydrogenase (NAD+): N0H69_12780.
